One subsystem of Path2Models BMID000000142248, a genome-scale metabolic model of Dehalobacter sp. DCA: 2 reactions and 2 genes.
The model assigns no subsystems; reactions are grouped by the KEGG pathway of their KEGG reaction, so a group may be only a fragment of its pathway. Arrows are two-way because the pipeline did not curate directions.

reaction | equation | compartment | EC | gene rule | PMID
4-hydroxy-2-oxopentanoate pyruvate-lyase (acetaldehyde-forming) | pyruvate + acetaldehyde ⇌ 4-hydroxy-2-oxopentanoate | intracellular | 4.1.3.39 | DHBDCA_p524 | -
R03966 | (3E)-2-oxohex-3-enedioate ⇌ (3E)-2-oxohex-3-enedioate | intracellular | 5.3.2.-, 5.3.2.6 | DHBDCA_p1013 | -

Genes: DHBDCA_p524, DHBDCA_p1013

Subsystem: Dioxin degradation